Organism: Sus scrofa

Inferred computationally, by protein orthology, from the curated human pathway; names of forms and residue numbers follow that pathway's proteins.

Steps in order:

Step 1. RNA polymerase II binds TBP:TFIIB:TFIIA:TFIIE:TFIIF:snTAFc:CDK7:SNAPc:POU2F1:ZNF143:RNU1-1,RNU2-1 gene
Initiation factors:CDK7:snRNA gene + RNA Polymerase II holoenzyme complex (unphosphorylated) → RNA polymerase II (unphosphorylated):Initiation factors at promoter of snRNA gene
Takes place in: nucleoplasm
Where:
  Initiation factors:CDK7:snRNA gene = complex of Ghost homologue of GTF2B, TFIIF, P-TEFb complex, TFIIA, TFIIE, Ghost homologue of TBP, snTAFc, SNAPc:POU2F1,2:SP1:ZNF143:snRNA gene, CDK7
  TFIIF = complex of GTF2F2, GTF2F1
  P-TEFb complex = complex of CCNT1,CCNT2,CCNK, CDK9
  CCNT1,CCNT2,CCNK = any of CCNK, CCNT1, CCNT2
  TFIIA = complex of GTF2A1(1-274), GTF2A1(275-376), GTF2A2
  TFIIE = complex of GTF2E1, GTF2E2
  snTAFc = complex of TAF11, Ghost homologue of TAF13, TAF6, TAF5, TAF9, TAF8
  SNAPc:POU2F1,2:SP1:ZNF143:snRNA gene = complex of POU2F1,2:SP1:ZNF143:snRNA gene, SNAPc
  POU2F1,2:SP1:ZNF143:snRNA gene = complex of POU2F1,2, SP1, Ghost homologue of ZNF143, Ghost homologue of U1,U2,U4,U4atac,U5,U11,U12 gene
  POU2F1,2 = any of POU2F1, POU2F2
  SNAPc = complex of SNAPC1, SNAPC4, SNAPC5, SNAPC3, SNAPC2
  RNA Polymerase II holoenzyme complex (unphosphorylated) = complex of POLR2J, POLR2D, POLR2C, POLR2K, POLR2A, POLR2E, POLR2F, POLR2H, POLR2L, POLR2B, POLR2G, POLR2I
  RNA polymerase II (unphosphorylated):Initiation factors at promoter of snRNA gene = complex of RNA polymerase II (unphosphorylated):Initiation factors, SNAPc:POU2F1,2:SP1:ZNF143:snRNA gene
  RNA polymerase II (unphosphorylated):Initiation factors = complex of Ghost homologue of GTF2B, TFIIF, P-TEFb complex, RNA Polymerase II holoenzyme complex (unphosphorylated), Ghost homologue of TBP, TFIIA, TFIIE, snTAFc, CDK7
PMID: 2125285, 22441827, 10022900
Leads to: step 2

Step 2. CDK7 phosphorylates serine-5 and serine-7 of heptad repeats in C-terminal domain of RNA polymerase II at snRNA promoter
14 ATP + RNA polymerase II (unphosphorylated):Initiation factors at promoter of snRNA gene → 14 ADP + RNA polymerase II (phosphoserine-5,7):Initiation factors:CDK7:snRNA gene
Takes place in: nucleoplasm
Enzyme or catalyst: RNA polymerase II (unphosphorylated):Initiation factors at promoter of snRNA gene, protein serine/threonine kinase activity (active unit: CDK7) (EC 2.7.11.-)
Where:
  RNA polymerase II (phosphoserine-5,7):Initiation factors:CDK7:snRNA gene = complex of Initiation factors:CDK7:snRNA gene, RNA Polymerase II holoenzyme complex (p-Ser5,7 CTD)
  RNA Polymerase II holoenzyme complex (p-Ser5,7 CTD) = complex of POLR2J, POLR2D, POLR2C, POLR2K, POLR2E, POLR2F, POLR2H, POLR2L, POLR2B, POLR2G, POLR2I, p-S5,S7(CTD)-POLR2A
  p-S5,S7(CTD)-POLR2A: with O-phospho-L-serine at 1843, O-phospho-L-serine at 1845, O-phospho-L-serine at 1850, O-phospho-L-serine at 1857, O-phospho-L-serine at 1864, O-phospho-L-serine at 1871, O-phospho-L-serine at 1878, O-phospho-L-serine at 1892, O-phospho-L-serine at 1899, O-phospho-L-serine at 1906, O-phospho-L-serine at 1913, O-phospho-L-serine at 1920, O-phospho-L-serine at 1927, O-phospho-L-serine at 1934
PMID: 20457598, 14701755, 19667075, 12574128, 18079403
Leads to: step 3

Step 3. RPAP2 binds RNA polymerase II phosphorylated at serine-7 residues of heptad repeats in the C-terminal domain
RPRD2 + RPRD1A,B:RPRD1A,B + RPAP2 + RNA polymerase II (phosphoserine-5,7):Initiation factors:CDK7:snRNA gene → RPAP2:RPRD1A,B:RPRD2:RNA polymerase II (phosphoserine-5,7):Initiation factors:snRNA gene
Takes place in: nucleoplasm
Where:
  RPRD1A,B:RPRD1A,B = complex of 2 RPRD1A,B
  RPRD1A,B = any of RPRD1A, RPRD1B
  RPAP2:RPRD1A,B:RPRD2:RNA polymerase II (phosphoserine-5,7):Initiation factors:snRNA gene = complex of Initiation factors:CDK7:snRNA gene, RNA polymerase II (phospho-Ser5,7 CTD):RPRD1A,B:RPRD2:RPAP2
  RNA polymerase II (phospho-Ser5,7 CTD):RPRD1A,B:RPRD2:RPAP2 = complex of RPRD2, RPRD1A,B:RPRD1A,B, RPAP2, RNA Polymerase II holoenzyme complex (p-Ser5,7 CTD)
PMID: 22231121, 24997600, 22137580
Leads to: step 4

Step 4. Pre-snRNA transcript initiation, Integrator binding, LEC binding
ATP + RPAP2:RPRD1A,B:RPRD2:RNA polymerase II (phosphoserine-5,7):Initiation factors:snRNA gene + Integrator + GTP + CTP + UTP + LEC → RNA polymerase II (phosphoserine-5,7):RPRD1A,B:RPRD2:RPAP2:Integrator:LEC:pre-snRNA:Initiation factors:snRNA gene
Takes place in: nucleoplasm
Enzyme or catalyst: RPAP2:RPRD1A,B:RPRD2:RNA polymerase II (phosphoserine-5,7):Initiation factors:snRNA gene, DNA-directed RNA polymerase activity (active unit: RNA Polymerase II holoenzyme complex (p-Ser5,7 CTD)) (EC 2.7.7.6)
Positive regulators: DSIF complex
Where:
  Integrator = complex of NABP1,2, INTS4, INTS11, INTS5, INTS10, INTS3, INTS1, INTS7, INTS6, INTS8, INTS14, INTS13, INTS2, INTS12, INTS9
  NABP1,2 = any of NABP1, NABP2
  LEC = complex of ICE1, ELL,ELL2,ELL3, ICE2, ZC3H8
  ELL,ELL2,ELL3 = any of ELL, ELL2, ELL3
  RNA polymerase II (phosphoserine-5,7):RPRD1A,B:RPRD2:RPAP2:Integrator:LEC:pre-snRNA:Initiation factors:snRNA gene = complex of Ghost homologue of pre-snRNA, Initiation factors:CDK7:snRNA gene, RNA polymerase II (phospho-Ser5,7 CTD):RDRP1A,B:RDRP2:RPAP2:Integrator:LEC
  RNA polymerase II (phospho-Ser5,7 CTD):RDRP1A,B:RDRP2:RPAP2:Integrator:LEC = complex of RPRD2, Integrator, RPRD1A,B:RPRD1A,B, RPAP2, RNA Polymerase II holoenzyme complex (p-Ser5,7 CTD), LEC
  DSIF complex = complex of p-SUPT5H, SUPT4H1
  p-SUPT5H: with phosphorylated residue
PMID: 16239144, 25675981, 23932780, 20457598, 22231121, 24997600, 22137580, 18079403
Leads to: step 5

Step 5. Pre-snRNA is elongated and capped with 7-methylguanosine
ATP + GTP + CTP + RNA polymerase II (phosphoserine-5,7):RPRD1A,B:RPRD2:RPAP2:Integrator:LEC:pre-snRNA:Initiation factors:snRNA gene + UTP → RNA polymerase II (phosphoserine-2,7):RPAP2:Integrator:LEC:capped pre-snRNA:Initiation factors:snRNA gene
Takes place in: nucleoplasm
Enzyme or catalyst: RNA polymerase II (phosphoserine-5,7):RPRD1A,B:RPRD2:RPAP2:Integrator:LEC:pre-snRNA:Initiation factors:snRNA gene, DNA-directed RNA polymerase activity (active unit: RNA Polymerase II holoenzyme complex (p-Ser5,7 CTD)) (EC 2.7.7.6)
Positive regulators: RNA polymerase II (phosphoserine-5,7):RPRD1A,B:RPRD2:RPAP2:Integrator:LEC:pre-snRNA:Initiation factors:snRNA gene
Where:
  RNA polymerase II (phosphoserine-2,7):RPAP2:Integrator:LEC:capped pre-snRNA:Initiation factors:snRNA gene = complex of Initiation factors:CDK7:snRNA gene, 5' 7-methylguanosine triphosphate pre-snRNA, RNA polymerase II (phospho-Ser2,7 CTD):RPRD1A,B:RPRD2:RPAP2:Integrator:LEC
  5' 7-methylguanosine triphosphate pre-snRNA = complex of m7G cap, Ghost homologue of pre-snRNA
  m7G cap = 7-methylguanosine 5'-phosphate(1+)
  RNA polymerase II (phospho-Ser2,7 CTD):RPRD1A,B:RPRD2:RPAP2:Integrator:LEC = complex of RPRD2, RNA Polymerase II holoenzyme complex (p-Ser2,7 CTD), Integrator, RPRD1A,B:RPRD1A,B, RPAP2, LEC
  RNA Polymerase II holoenzyme complex (p-Ser2,7 CTD) = complex of POLR2J, POLR2D, POLR2C, POLR2K, POLR2E, POLR2F, POLR2H, POLR2L, POLR2B, POLR2G, POLR2I, p-S2,S7(CTD)-POLR2A
  p-S2,S7(CTD)-POLR2A: with O-phospho-L-serine at 1845, O-phospho-L-serine at 1847, O-phospho-L-serine at 1861, O-phospho-L-serine at 1868, O-phospho-L-serine at 1875, O-phospho-L-serine at 1882, O-phospho-L-serine at 1889, O-phospho-L-serine at 1896, O-phospho-L-serine at 1910, O-phospho-L-serine at 1917, O-phospho-L-serine at 1924, O-phospho-L-serine at 1931
PMID: 2944599, 22231121, 24997600, 9407024, 22137580
Leads to: step 6

Step 6. CBCAP complex binds 7-methylguanosine cap of snRNA
Cap Binding Complex (CBC) + RNA polymerase II (phosphoserine-2,7):RPAP2:Integrator:LEC:capped pre-snRNA:Initiation factors:snRNA gene + SRRT + PHAX → RNA polymerase II (phosphoserine-2,7):RPAP2:Integrator:LEC:CBCAP:capped pre-snRNA:Initiation factors:snRNA gene
Takes place in: nucleoplasm
Where:
  Cap Binding Complex (CBC) = complex of NCBP2, NCBP1
  RNA polymerase II (phosphoserine-2,7):RPAP2:Integrator:LEC:CBCAP:capped pre-snRNA:Initiation factors:snRNA gene = complex of CBCAP:capped pre-snRNA, Initiation factors:CDK7:snRNA gene, RNA polymerase II (phospho-Ser2,7 CTD):RPRD1A,B:RPRD2:RPAP2:Integrator:LEC
  CBCAP:capped pre-snRNA = complex of Cap Binding Complex (CBC), SRRT, 5' 7-methylguanosine triphosphate pre-snRNA, PHAX
PMID: 24270878
Leads to: step 7

Step 7. Integrator complex processes the 3' end of snRNA
RNA polymerase II (phosphoserine-2,7):RPAP2:Integrator:LEC:CBCAP:capped pre-snRNA:Initiation factors:snRNA gene → CBCAP:capped snRNA U1,U2,U4,U4atac,U5,U11,U12 + RNA polymerase II (phosphoserine-2,7):RPAP2:Integrator:LEC:Initiation factors:snRNA gene
Takes place in: nucleoplasm
Enzyme or catalyst: RNA polymerase II (phosphoserine-2,7):RPAP2:Integrator:LEC:CBCAP:capped pre-snRNA:Initiation factors:snRNA gene, RNA endonuclease activity (active unit: Integrator)
Positive regulators: PCF11 | SSU72
Where:
  CBCAP:capped snRNA U1,U2,U4,U4atac,U5,U11,U12 = complex of Cap Binding Complex (CBC), 7-methylguanosine capped snRNA U1,U2,U4,U4atac,U5,U11,U12, SRRT, PHAX
  7-methylguanosine capped snRNA U1,U2,U4,U4atac,U5,U11,U12 = complex of m7G cap, Ghost homologue of U1,U2,U4,U4atac,U5,U11,U12 snRNA
  RNA polymerase II (phosphoserine-2,7):RPAP2:Integrator:LEC:Initiation factors:snRNA gene = complex of Initiation factors:CDK7:snRNA gene, RNA polymerase II (phospho-Ser2,7 CTD):RPRD1A,B:RPRD2:RPAP2:Integrator:LEC
PMID: 25675981, 16239144, 24270878, 22252320, 24097444

Genes (70): CCNK, CCNT1, CCNT2, CDK7, CDK9, ELL, ELL2, ELL3, GTF2A1, GTF2A2, GTF2E1, GTF2E2, GTF2F1, GTF2F2, ICE1, ICE2, INTS1, INTS10, INTS11, INTS12, INTS13, INTS14, INTS2, INTS3, INTS4, INTS5, INTS6, INTS7, INTS8, INTS9, NABP1, NABP2, NCBP1, NCBP2, PCF11, PHAX, POLR2A, POLR2B, POLR2C, POLR2D, POLR2E, POLR2F, POLR2G, POLR2H, POLR2I, POLR2J, POLR2K, POLR2L, POU2F1, POU2F2, RPAP2, RPRD1A, RPRD1B, RPRD2, SNAPC1, SNAPC2, SNAPC3, SNAPC4, SNAPC5, SP1, SRRT, SSU72, SUPT4H1, SUPT5H, TAF11, TAF5, TAF6, TAF8, TAF9, ZC3H8

These steps make up the pathway: RNA polymerase II transcribes snRNA genes
Reactome R-SSC-6807505; GO: snRNA transcription by RNA polymerase II (GO:0042795)

Parent pathway: RNA Polymerase II Transcription

PMID: 18631122, 20659008, 23932780, 22622228, 3837185, 18442490, 18482001, 18378697, 24097444, 25882383, 11390411, 6201719